Pathway: FoxO signaling pathway - Phyllopteryx taeniolatus (common seadragon)
KEGG pathway ptao04068
Organism: Phyllopteryx taeniolatus (common seadragon) (Eukaryotes > Animals > Fishes > other Teleostei)
Projected from a reference pathway through KEGG orthologs, so not all of it need apply to this organism.
Class: Environmental Information Processing > Signal transduction

The forkhead box O (FOXO) family of transcription factors regulates the expression of genes in cellular physiological events including apoptosis, cell-cycle control, glucose metabolism, oxidative stress resistance, and longevity. A central regulatory mechanism of FOXO proteins is phosphorylation by the serine-threonine kinase Akt/protein kinase B (Akt/PKB), downstream of phosphatidylinositol 3-kinase (PI3K), in response to insulin or several growth factors. Phosphorylation at three conserved residues results in the export of FOXO proteins from the nucleus to the cytoplasm, thereby decreasing expression of FOXO target genes. In contrast, the stress-activated c-Jun N-terminal kinase (JNK) and the energy sensing AMP-activated protein kinase (AMPK), upon oxidative and nutrient stress stimuli phosphorylate and activate FoxOs. Aside from PKB, JNK and AMPK, FOXOs are regulated by multiple players through several post-translational modifications, including phosphorylation, but also acetylation, methylation and ubiquitylation.

## Interactions and regulation (reference wiring, genes placed by orthology)
* tgfb1a group (tgfb1a, tgfb2, tgfb5, tgfb3, 133468619 [TGFB3]) activates tgfbr1b/tgfbr2b/133486353 [TGFBR2].
* tgfbr1b/tgfbr2b/133486353 [TGFBR2] activates smad3b/133470963 [SMAD3].
* ADP activates stk11.
* stk11 activates prkaa2 group (prkaa2, prkaa1, prkab1a, prkab1b, prkab2, prkag3b, 133483765 [PRKAG], 133488840 [PRKAG]) and foxo1a group (foxo1a, foxo3b, foxo3a, foxo4, 133467555 [FOXO1], 133479750 [FOXO6]) by phosphorylation.
* prkaa2 group activates foxo1a group by phosphorylation.
* AMP activates stk11.
* smad10a/smad4a/133475289 [SMAD4] activates smad3b/133470963 [SMAD3].
* mapk8b group (mapk8b, mapk9, mapk8a, mapk10) activates foxo1a group by phosphorylation.
* 133483396 [STK4] activates foxo1a group by phosphorylation.
* nlk1/nlk2 inhibits foxo1a group by phosphorylation.
* igf1/igf3 activates igf1rb/igf1ra.
* igf1rb/igf1ra activates irs4b group (irs4b, irs2b, si:ch211-284e13.4, si:ch73-335l21.1, 133483904 [IRS2]).
* irs4b group activates pik3ca group (pik3ca, pik3cb, pik3cd, pik3r2, pik3r1, zgc:158659, 133488681 [PIK3CA_B_D], 133475742 [PIK3R1_2_3], 133480513 [PIK3R1_2_3], 133488429 [PIK3R1_2_3]).
* pik3ca group activates Phosphatidylinositol-3,4,5-trisphosphate.
* Phosphatidylinositol-3,4,5-trisphosphate activates pdpk1b.
* pdpk1b activates ikbkb/133469133 [IKBKA]/133485849 [IKBKA], akt3b group (akt3b, akt2, akt3a, akt1) and sgk1 group (sgk1, sgk2a, sgk3, si:ch211-195b13.1) by phosphorylation.
* sgk1 group inhibits foxo1a group by phosphorylation.
* akt3b group activates ikbkb/133469133 [IKBKA]/133485849 [IKBKA] by phosphorylation.
* akt3b group inhibits foxo1a group by phosphorylation.
* ikbkb/133469133 [IKBKA]/133485849 [IKBKA] inhibits foxo1a group by phosphorylation.
* ikbkb/133469133 [IKBKA]/133485849 [IKBKA] inhibits ptenb/ptena.
* ptenb/ptena inhibits Phosphatidylinositol-3,4,5-trisphosphate by dephosphorylation.
* ins/133467349 [INS]/133485005 [INS] activates insrb/insra.
* insrb/insra activates irs4b group.
* setd7 inhibits foxo1a group by methylation.
* L-Glutamate activates grm1a/grm1b.
* grm1a/grm1b binds agap2/133483624 [AGAP2].
* agap2/133483624 [AGAP2] indirectly activates pik3ca group.
* 133471405 [IL6] indirectly activates stat3.
* stat3 activates foxo1a group.
* il10 indirectly activates stat3.
* csnk1e/133465630 [CSNK1E] activates foxo1a group by phosphorylation.
* mapk13 group (mapk13, mapk12a, mapk14b, mapk14a, zgc:171775) activates foxo1a group by phosphorylation.
* cdk2 inhibits foxo1a group by phosphorylation.
* prmt1 activates foxo1a group by methylation.
* usp7 inhibits foxo1a group.
* foxo1a group induces expression of ccnb1 group (ccnb1, ccnp, ccnb3, 133474465 [CCNB2], 133474479 [CCNB2]), ccndx/ccnd2a/133471835 [CCND2], ccng2/133474889 [CCNG2], cdkn2, cdkn2d, cdkn1a/133471923 [CDKN1A], cdkn1ba/cdkn1bb, plk1 group (plk1, plk2b, plk3, plk4), gadd45ga group (gadd45ga, gadd45bb, gadd45aa, 133490052 [GADD45], 133490053 [GADD45]), faslg/cd40lg, 133485451 [BCL2L11], 133469995 [TNFSF10]/133487945 [TNFSF10], bcl6aa/bcl6ab, bnip4/zgc:73226, atg12, gabarapa/gabarapl2/zgc:92606, cat, sod2, atm, pck2/pck1, g6pc1a.2 group (g6pc1a.2, g6pc1a.1, g6pc3, 133486719 [G6PC]), il7r, klf2b/133481001 [KLF2], s1pr1/s1pr4, rag1/rag2 and fbxo25/fbxo32.
* egf activates egfra/133470267 [EGFR].
* egfra/133470267 [EGFR] activates grb2b.
* grb2b activates sos2/133476943 [SOS].
* sos2/133476943 [SOS] activates kras/133477792 [HRAS]/zgc:55558.
* kras/133477792 [HRAS]/zgc:55558 activates braf/raf1a/araf.
* braf/raf1a/araf activates map2k1/map2k2a by phosphorylation.
* map2k1/map2k2a activates mapk3/mapk1 by phosphorylation.
* mapk3/mapk1 inhibits foxo1a group by phosphorylation.

## Genes
* zgc:158659 (133472337): phosphatidylinositol 4,5-bisphosphate 3-kinase catalytic subunit alpha isoform isoform X1 [K00922; EC 2.7.1.153]
* pik3ca (133480430): phosphatidylinositol 4,5-bisphosphate 3-kinase catalytic subunit alpha isoform isoform X1 [K00922; EC 2.7.1.153]
* pik3cb (133481943): phosphatidylinositol 4,5-bisphosphate 3-kinase catalytic subunit beta isoform isoform X1 [K00922; EC 2.7.1.153]
* pik3cd (133482017): phosphatidylinositol 4,5-bisphosphate 3-kinase catalytic subunit delta isoform isoform X1 [K00922; EC 2.7.1.153]
* 133488681: phosphatidylinositol 4,5-bisphosphate 3-kinase catalytic subunit alpha isoform isoform X1 [K00922; EC 2.7.1.153]
* g6pc1a.2 (133468922): glucose-6-phosphatase catalytic subunit 1 [K01084; EC 3.1.3.9]
* g6pc1a.1 (133468923): glucose-6-phosphatase a, catalytic subunit, tandem duplicate 1 [K01084; EC 3.1.3.9]
* g6pc3 (133469343): glucose-6-phosphatase 3 [K01084; EC 3.1.3.9]
* 133486719: glucose-6-phosphatase 2-like [K01084; EC 3.1.3.9]
* ptenb (133469083): phosphatidylinositol 3,4,5-trisphosphate 3-phosphatase and dual-specificity protein phosphatase PTEN [K01110; EC 3.1.3.16, 3.1.3.48, 3.1.3.67]
* ptena (133485661): phosphatase and tensin homolog A isoform X1 [K01110; EC 3.1.3.16, 3.1.3.48, 3.1.3.67]
* pck2 (133470498): phosphoenolpyruvate carboxykinase [GTP], mitochondrial isoform X1 [K01596; EC 4.1.1.32]
* pck1 (133483928): phosphoenolpyruvate carboxykinase, cytosolic [GTP] isoform X1 [K01596; EC 4.1.1.32]
* cdk2 (133483963): cyclin-dependent kinase 2 [K02206; EC 2.7.11.22]
* 133475742: phosphatidylinositol 3-kinase regulatory subunit alpha-like isoform X1 [K02649]
* 133480513: phosphatidylinositol 3-kinase regulatory subunit gamma-like isoform X1 [K02649]
* 133488429: phosphatidylinositol 3-kinase regulatory subunit gamma-like isoform X1 [K02649]
* pik3r2 (133488628): phosphatidylinositol 3-kinase regulatory subunit beta [K02649]
* pik3r1 (133490095): phosphatidylinositol 3-kinase regulatory subunit alpha isoform X1 [K02649]
* 133477792: GTPase HRas [K02833]
* 133476943: son of sevenless [K03099]
* sos2 (133487316): son of sevenless homolog 2 [K03099]
* cat (133478004): catalase [K03781; EC 1.11.1.6]
* 133480038: S-phase kinase-associated protein 2-like isoform X1 [K03875]
* 133480041: S-phase kinase-associated protein 2-like isoform X1 [K03875]
* 133480043: S-phase kinase-associated protein 2-like isoform X1 [K03875]
* skp2 (133489974): S-phase kinase-associated protein 2 [K03875]
* s1pr1 (133480842): sphingosine 1-phosphate receptor 1 [K04288]
* s1pr4 (133480737): sphingosine 1-phosphate receptor 4 [K04293]
* egf (133485125): pro-epidermal growth factor isoform X1 [K04357]
* 133470267: melanoma receptor tyrosine-protein kinase-like isoform X1 [K04361; EC 2.7.10.1]
* egfra (133488957): epidermal growth factor receptor isoform X1 [K04361; EC 2.7.10.1]
* grb2b (133466512): growth factor receptor-bound protein 2b isoform X1 [K04364]
* braf (133472286): serine/threonine-protein kinase B-raf isoform X1 [K04365; EC 2.7.11.1]
* raf1a (133487624): raf-1 proto-oncogene, serine/threonine kinase a isoform X1 [K04366; EC 2.7.11.1]
* map2k1 (133478460): dual specificity mitogen-activated protein kinase kinase 1 isoform X1 [K04368; EC 2.7.12.2]
* map2k2a (133481008): dual specificity mitogen-activated protein kinase kinase 2a [K04369; EC 2.7.12.2]
* mapk3 (133466092): mitogen-activated protein kinase 3 [K04371; EC 2.7.11.24]
* mapk1 (133474857): mitogen-activated protein kinase 1 [K04371; EC 2.7.11.24]
* tgfbr2b (133470860): TGF-beta receptor type-2 [K04388; EC 2.7.11.30]
* 133486353: TGF-beta receptor type-2-like isoform X1 [K04388; EC 2.7.11.30]
* faslg (133483714): tumor necrosis factor ligand superfamily member 6 [K04389]
* cd40lg (133484977): CD40 ligand isoform X1 [K04389]
* gadd45ga (133475230): growth arrest and DNA-damage-inducible, gamma a [K04402]
* gadd45bb (133488156): growth arrest and DNA-damage-inducible, beta b [K04402]
* gadd45aa (133489269): growth arrest and DNA-damage-inducible, alpha, a [K04402]
* 133490052: growth arrest and DNA-damage-inducible protein [K04402]
* 133490053: growth arrest and DNA-damage-inducible protein [K04402]
* 133483396: serine/threonine-protein kinase 4-like isoform X1 [K04411]
* mapk8b (133469052): mitogen-activated protein kinase 8 isoform X1 [K04440; EC 2.7.11.24]
* mapk9 (133484364): mitogen-activated protein kinase 9 [K04440; EC 2.7.11.24]
* mapk8a (133485601): mitogen-activated protein kinase 8 isoform X1 [K04440; EC 2.7.11.24]
* mapk10 (133490325): mitogen-activated protein kinase 10 isoform X1 [K04440; EC 2.7.11.24]
* mapk13 (133474919): mitogen-activated protein kinase 13 isoform X1 [K04441; EC 2.7.11.24]
* mapk12a (133477578): mitogen-activated protein kinase 12 isoform X1 [K04441; EC 2.7.11.24]
* zgc:171775 (133481934): STKc_p38 domain-containing protein [K04441; EC 2.7.11.24]
* mapk14b (133483087): mitogen-activated protein kinase 14B [K04441; EC 2.7.11.24]
* mapk14a (133485215): mitogen-activated protein kinase 14A isoform X1 [K04441; EC 2.7.11.24]
* akt3b (133476580): RAC-gamma serine/threonine-protein kinase [K04456; EC 2.7.11.1]
* akt2 (133482790): RAC-beta serine/threonine-protein kinase isoform X1 [K04456; EC 2.7.11.1]
* akt3a (133486243): RAC-gamma serine/threonine-protein kinase isoform X1 [K04456; EC 2.7.11.1]
* akt1 (133487385): RAC-alpha serine/threonine-protein kinase isoform X1 [K04456; EC 2.7.11.1]
* 133469133: inhibitor of nuclear factor kappa-B kinase subunit alpha-like isoform X1 [K04467; EC 2.7.11.10]
* 133485849: inhibitor of nuclear factor kappa-B kinase subunit alpha-like [K04467; EC 2.7.11.10]
* nlk1 (133466032): nemo-like kinase, type 1 [K04468; EC 2.7.11.24]
* nlk2 (133481781): serine/threonine-protein kinase NLK isoform X1 [K04468; EC 2.7.11.24]
* ep300b (133465736): histone acetyltransferase p300 isoform X1 [K04498; EC 2.3.1.48]
* crebbpb (133466127): CREB binding protein b isoform X1 [K04498; EC 2.3.1.48]
* ep300a (133469118): histone acetyltransferase p300 isoform X1 [K04498; EC 2.3.1.48]
* crebbpa (133476285): CREB-binding protein isoform X1 [K04498; EC 2.3.1.48]
* smad10a (133471023): mothers against decapentaplegic homolog 4 isoform X1 [K04501]
* 133475289: mothers against decapentaplegic homolog 4 [K04501]
* smad4a (133489798): mothers against decapentaplegic homolog 4a isoform X1 [K04501]
* ins (133467054): insulin [K04526]
* 133467349: insulin [K04526]
* 133485005: insulin [K04526]
* insrb (133481278): insulin receptor b isoform X1 [K04527; EC 2.7.10.1]
* insra (133489349): insulin receptor a [K04527; EC 2.7.10.1]
* sod2 (133468284): superoxide dismutase [Mn], mitochondrial isoform X1 [K04564; EC 1.15.1.1]
* grm1a (133468116): metabotropic glutamate receptor 1 [K04603]
* grm1b (133488087): LOW QUALITY PROTEIN: metabotropic glutamate receptor 1b [K04603]
* tgfbr1b (133470130): TGF-beta receptor type-1b [K04674; EC 2.7.11.30]
* cdkn2 (133476828): cyclin-dependent kinase 4 inhibitor B [K04685]
* stat3 (133465411): signal transducer and activator of transcription 3 isoform X1 [K04692]
* 133469995: tumor necrosis factor ligand superfamily member 10-like isoform X1 [K04721]
* 133487945: tumor necrosis factor ligand superfamily member 10-like [K04721]
* atm (133482090): serine-protein kinase ATM isoform X1 [K04728; EC 2.7.11.1]
* il7r (133486326): interleukin 7 receptor [K05072]
* igf1rb (133474106): insulin-like growth factor 1b receptor isoform X1 [K05087; EC 2.7.10.1]
* igf1ra (133478285): insulin-like growth factor 1a receptor [K05087; EC 2.7.10.1]
* 133471405: interleukin 6 [K05405]
* il10 (133483970): interleukin 10 [K05443]
* igf1 (133472083): insulin-like growth factor I [K05459]
* igf3 (133486846): insulin-like growth factor 3 [K05459]
* ccnb1 (133465156): G2/mitotic-specific cyclin-B1 [K05868]
* pdpk1b (133469481): 3-phosphoinositide-dependent protein kinase 1 [K06276; EC 2.7.11.1]
* cdkn2d (133477116): cyclin-dependent kinase inhibitor 2D [K06623]
* cdkn1ba (133472215): cyclin-dependent kinase inhibitor 1B [K06624]
* cdkn1bb (133478046): cyclin-dependent kinase inhibitor 1B [K06624]
* 133471923: cyclin-dependent kinase inhibitor 1A [K06625]
* cdkn1a (133483272): cyclin-dependent kinase inhibitor 1 isoform X1 [K06625]
* plk1 (133476639): serine/threonine-protein kinase PLK1 [K06631; EC 2.7.11.21]
* mdm2 (133471632): E3 ubiquitin-protein ligase Mdm2 [K06643; EC 2.3.2.27]
* irs4b (133472787): insulin receptor substrate 2 [K07187]
* 133483904: insulin receptor substrate 2 [K07187]
* irs2b (133486499): insulin receptor substrate 2 [K07187]
* 133472381: solute carrier family 2, facilitated glucose transporter member 4-like isoform X1 [K07191]
* prkaa2 (133480523): 5'-AMP-activated protein kinase catalytic subunit alpha-2 isoform X1 [K07198; EC 2.7.11.31]
* prkaa1 (133490034): 5'-AMP-activated protein kinase catalytic subunit alpha-1 [K07198; EC 2.7.11.31]
* prkab1a (133465007): 5'-AMP-activated protein kinase subunit beta-1a isoform X1 [K07199]
* prkab1b (133474633): 5'-AMP-activated protein kinase subunit beta-1b [K07199]
* prkab2 (133489297): 5'-AMP-activated protein kinase subunit beta-2 isoform X1 [K07199]
* 133483765: 5'-AMP-activated protein kinase subunit gamma-1-like [K07200]
* prkag3b (133487161): 5'-AMP-activated protein kinase subunit gamma-3b [K07200]
* 133488840: 5'-AMP-activated protein kinase subunit gamma-1-like isoform X1 [K07200]
* 133467555: forkhead box protein O1 [K07201]
* foxo1a (133481775): forkhead box protein O1 [K07201]
* ikbkb (133475135): inhibitor of nuclear factor kappa-B kinase subunit beta [K07209; EC 2.7.11.10]
* stk11 (133488658): serine/threonine-protein kinase STK11 isoform X1 [K07298; EC 2.7.11.1]
* zgc:55558 (133465751): GTPase KRas isoform X1 [K07827]
* kras (133477772): GTPase KRas isoform X1 [K07827]
* atg12 (133479860): ubiquitin-like protein ATG12 [K08336]
* gabarapa (133472394): GABA(A) receptor-associated protein a [K08341]
* gabarapl2 (133474485): gamma-aminobutyric acid receptor-associated protein-like 2 [K08341]
* zgc:92606 (133479235): gamma-aminobutyric acid receptor-associated protein-like 1 [K08341]
* araf (133474590): serine/threonine-protein kinase A-Raf isoform X1 [K08845; EC 2.7.11.1]
* plk2b (133475267): serine/threonine-protein kinase PLK2b isoform X1 [K08861; EC 2.7.11.21]
* plk3 (133488870): serine/threonine-protein kinase PLK3 [K08862; EC 2.7.11.21]
* plk4 (133487683): serine/threonine-protein kinase PLK4 isoform X1 [K08863; EC 2.7.11.21]
* 133465630: casein kinase I isoform X1 [K08960; EC 2.7.11.1]
* csnk1e (133468873): casein kinase I isoform X1 [K08960; EC 2.7.11.1]
* foxg1a (133480106): forkhead box protein G [K09385]
* foxg1c (133482485): forkhead box protein G [K09385]
* 133486146: forkhead box protein G [K09385]
* foxo3b (133468177): forkhead box protein O3 [K09408]
* foxo3a (133487929): forkhead box protein O3 [K09408]
* 133474889: cyclin G2 [K10146]
* ccng2 (133489793): cyclin-G2 [K10146]
* ccndx (133466608): cyclin Dx [K10151]
* 133471835: G1/S-specific cyclin-D2 [K10151]
* ccnd2a (133478671): G1/S-specific cyclin-D2a isoform X1 [K10151]
* fbxo25 (133468088): F-box only protein 25 isoform X1 [K10305]
* fbxo32 (133479154): F-box only protein 32 isoform X1 [K10305]
* rag1 (133477826): V(D)J recombination-activating protein 1 [K10628; EC 2.3.2.27]
* rag2 (133477873): recombination-activating protein 2 [K10988]
* sirt1 (133485340): NAD-dependent protein deacetylase sirtuin-1 [K11411; EC 2.3.1.286]
* setd7 (133484935): histone-lysine N-methyltransferase SETD7 [K11431; EC 2.1.1.364]
* prmt1 (133465894): protein arginine N-methyltransferase 1 isoform X1 [K11434; EC 2.1.1.319]
* usp7 (133465589): ubiquitin carboxyl-terminal hydrolase 7 isoform X1 [K11838; EC 3.4.19.12]
* foxo4 (133484470): forkhead box protein O4 [K12358]
* sgk1 (133468689): serine/threonine-protein kinase Sgk1 isoform X1 [K13302; EC 2.7.11.1]
* si:ch211-195b13.1 (133470766): STKc_SGK domain-containing protein isoform X1 [K13302; EC 2.7.11.1]
* sgk2a (133474586): serine/threonine-protein kinase Sgk2 isoform X1 [K13303; EC 2.7.11.1]
* sgk3 (133470395): serine/threonine-protein kinase Sgk3 [K13304; EC 2.7.11.1]
* tgfb1a (133482292): transforming growth factor, beta 1a [K13375]
* tgfb2 (133479548): transforming growth factor beta-2 proprotein [K13376]
* tgfb5 (133484883): transforming growth factor beta-2 proprotein [K13376]
* 133468619: transforming growth factor beta-3 [K13377]
* tgfb3 (133487708): transforming growth factor beta-3 proprotein [K13377]
* zgc:73226 (133465004): BCL2/adenovirus E1B 19 kDa protein-interacting protein 3 [K15464]
* bnip4 (133486029): BCL2 interacting protein 4 [K15464]
* bcl6aa (133481137): B-cell lymphoma 6 protein [K15618]
* bcl6ab (133488528): B-cell lymphoma 6 protein [K15618]
* si:ch211-284e13.4 (133466883): insulin receptor substrate 1-B isoform X1 [K16172]
* si:ch73-335l21.1 (133472768): insulin receptor substrate 1-B isoform X1 [K16172]
* 133485451: Bcl-2-like protein 11 [K16341]
* 133481001: krueppel-like factor 2 [K17845]
* klf2b (133489193): krueppel-like factor 2 [K17845]
* 133479750: forkhead box protein O6 [K17847]
* agap2 (133477147): arf-GAP with GTPase, ANK repeat and PH domain-containing protein 2 isoform X1 [K17848]
* 133483624: arf-GAP with GTPase, ANK repeat and PH domain-containing protein 1-like [K17848]
* 133474465: G2/mitotic-specific cyclin-B2 [K21770]
* 133474479: G2/mitotic-specific cyclin-B2 [K21770]
* ccnp (133482793): cyclin N-terminal domain-containing protein 2 isoform X1 [K21770]
* ccnb3 (133472467): G2/mitotic-specific cyclin-B3 [K21771]
* 133470963: mothers against decapentaplegic homolog 3 [K23605]
* smad3b (133478470): mothers against decapentaplegic homolog 3b isoform X1 [K23605]
